AMP biosynthesis via de novo pathway in Emergomyces africanus

Class: Purine metabolism. Proteins placed by automatic annotation (unreviewed entries).

Sub-pathway: AMP from IMP
Step 1 of 2: adenylosuccinate synthase (EC 6.3.4.4). Genes: ACJ72_08439 (A0A1B7NKF8), ACJ72_04704 (A0A1B7NW11)
  IMP + L-aspartate + GTP = N(6)-(1,2-dicarboxyethyl)-AMP + GDP + phosphate + 2 H(+) [RHEA:15753]
